Organism: Brevundimonas naejangsanensis. Proteins placed by automatic annotation (unreviewed entries).

Sub-pathway: AMP from IMP
Step 1 of 2: adenylosuccinate synthase (EC 6.3.4.4). Genes: purA (DA69_01085, A0A172Y2Q0), purA (D8I30_08525, A0A494RFT5)
  IMP + L-aspartate + GTP = N(6)-(1,2-dicarboxyethyl)-AMP + GDP + phosphate + 2 H(+) [RHEA:15753]
Step 2 of 2: adenylosuccinate lyase (EC 4.3.2.2). Genes: DA69_01255 (A0A172Y335), D8I30_08705 (A0A494RIL0)
  (2S)-2-[5-amino-1-(5-phospho-beta-D-ribosyl)imidazole-4-carboxamido]succinate = 5-amino-1-(5-phospho-beta-D-ribosyl)imidazole-4-carboxamide + fumarate [RHEA:23920]
  N(6)-(1,2-dicarboxyethyl)-AMP = fumarate + AMP [RHEA:16853]

Pathway: AMP biosynthesis via de novo pathway (purine metabolism) in Brevundimonas naejangsanensis.
